jasmonoyl-L-isoleucine inactivation

Organism: Zea mays CML69
Source: MaizeGDB_E2P2_CML69 E2P2 pathway table (computationally predicted pathway/genome database)

Steps:
1. (+)-7-epi-jasmonoyl-L-isoleucine + NADPH + dioxygen + H+ => (+)-7-epi-12-hydroxyjasmonoyl-L-isoleucine + NADP+ + H2O (EC 1.14.13; RXN-12421)
   enzyme: enzyme, encoded by Zm00020ab091640, Zm00020ab142280, Zm00020ab171540, Zm00020ab290980, Zm00020ab380800
2. (+)-7-epi-12-hydroxyjasmonoyl-L-isoleucine + a reduced [NADPH-hemoprotein reductase] + dioxygen => (+)-7-epi-12-oxojasmonoyl-L-isoleucine + an oxidized [NADPH-hemoprotein reductase] + 2 H2O (RXN-18479)
   no enzyme is linked to this step in the database
3. (+)-7-epi-12-oxojasmonoyl-L-isoleucine + a reduced [NADPH-hemoprotein reductase] + dioxygen => (+)-7-epi-12-hydroxy-12-oxojasmonoyl-L-isoleucine + H2O + an oxidized [NADPH-hemoprotein reductase] + H+ (RXN-18480)
   no enzyme is linked to this step in the database
4. (+)-7-epi-12-hydroxyjasmonoyl-L-isoleucine + H2O => cis-tuberonic acid + L-isoleucine (EC 3.5.1.127; RXN-18481)
   enzyme: jasmonoyl-L-amino acid hydrolase, encoded by Zm00020ab078000, Zm00020ab156860, Zm00020ab161610, Zm00020ab228670, Zm00020ab308570, Zm00020ab366260
   follows step 1
5. UDP-α-D-glucose + cis-tuberonic acid => cis-tuberonic acid glucoside + UDP + H+ (EC 2.4.1.-; RXN-18482)
   no enzyme is linked to this step in the database
6. tuberonic acid + 3'-phosphoadenylyl-sulfate => adenosine 3',5'-bisphosphate + a 12-hydroxyjasmonate sulfate + H+ (EC 2.8.2; RXN-10451)
   enzyme: enzyme, encoded by Zm00020ab123430
   follows step 4

Genes (12): Zm00020ab091640, Zm00020ab142280, Zm00020ab171540, Zm00020ab290980, Zm00020ab380800, Zm00020ab078000, Zm00020ab156860, Zm00020ab161610, Zm00020ab228670, Zm00020ab308570, Zm00020ab366260, Zm00020ab123430

Identifier: PWY-7859
Pathway class: Metabolite Inactivation
Linked pathways: (+)-7-epi-jasmonoyl-L-isoleucine -> jasmonoyl-amino acid conjugates biosynthesis I
Expected taxonomic range: Viridiplantae
Expected taxonomic range: Viridiplantae
References: PMID 27459369, 17995915, 21576464, 25210037, 24467969, 12637544

Summary (from the reference record of this pathway):
Jasmonates, including the conjugate jasmonoyl-L-isoleucine (JA-ILe), are an important class of compounds, related to jasmonic acid, found in many, if not all, plant species. These compounds may participate in a number of biological processes including resistance to herbivores and some pathogens, senescence, reproductive development, and protection against ozone [PMID 16807821, 17513307, 19025383]. The hormonal action of jasmonate is controlled by the precise balance between its biosynthesis and inactivation. One of the main inactivation pathways is the oxidation of jasmonoyl-L-isoleucine at the C-12 position. Three successive oxidation steps, catalyzed by cytochromes P450 CYP94B3 and CYP94C1, can convert the compound to (+)-7-epi-12-hydroxyjasmonoyl-L-isoleucine (12-OHJA), (+)-7-epi-12-oxojasmonoyl-L-isoleucine and (+)-7-epi-12-hydroxy-12-oxojasmonoyl-L-isoleucine [PMID 22215670, 26164240]. The biological role of 12-OHJA is ambiguous. It has been shown to induce tuber formation in potatoes. It appears not to effect root growth and germination in tomato [PMID 17995915], although it does prompt distinct sets of transcriptional changes in that plant [PMID 17995915]. 12OH-JA-Ile is less effective than JA-Ile in promoting COI1-JAZ interaction, although it still maintains some activity as a receptor ligand [PMID 21576464]. 12COOH-JA-Ile, on the other hand, is completely inactive in promoting COI1-JAZ interaction [PMID 25210037]. A branching point exists at the level of (+)-7-epi-12-hydroxyjasmonoyl-L-isoleucine due to the action of hydrolases encoded by the ILL4 and ILL6 genes, which liberate the isoleucyl group, generating cis-tuberonic acid, which so far appears to be inactive. cis-tuberonic acid is known to be sulfated into a 12-hydroxyjasmonate sulfate (12-OHJA) [PMID 17995915] and glucosylated into cis-tuberonic acid glucoside [PMID 24467969]. No biological activity has been attributed to the sulfated 12-OHJA derivative. Unlike methyl JA, a 12-hydroxyjasmonate sulfate does not inhibit germination or root elongation in tomato seedlings [PMID 17995915]. Its fate is also not clear, but it is not likely to be a hydrolyzable storage form of hydroxyjasmonate because the Arabidopsis genome is not predicted to encode sulfatases [PMID 12637544].
